2763654.3 (emmamglass/ProbioticsAndWomensHealth): Galactose metabolism
Organism: Luoshenia tenuis
23 reactions and 20 genes.
The model file names no subsystems; reactions are grouped by the subsystem or pathway that their identifiers have in BiGG, VMH, KEGG or MetaCyc, so a group may be only a fragment of its pathway.
Identifiers like pnp:IJ22_50800 are KEGG genes, often of other species, which seem to stand in for this genome's matching genes.

1. D-Galactonate hydro-lyase, EC 4.2.1.6
   D-Galactonate → 2-Dehydro-3-deoxy-D-galactonate + H2O  (cytosol)
   Genes: pnp:IJ22_50800

2. ATP:2-dehydro-3-deoxy-galactonokinase, EC 2.7.1.178, 2.7.1.58
   ATP + 2-Dehydro-3-deoxy-D-galactonate ⇌ ADP + H+ + 2-Dehydro-3-deoxy-D-galactonate 6-phosphate  (cytosol)
   Genes: capr:EQM14_04700

3. Lactose galactohydrolase, EC 3.2.1.108
   beta-Lactose + H2O ⇌ beta D-Galactose + ALPHA-D-GLUCOSE  (cytosol)
   Genes: tth:TT_P0220 or mas:Mahau_1329 or para:BTO02_30470 or lrs:PX52LOC_03356

4. Sucrose Alpha-Glucohydrolase, EC 3.2.1.10, 3.2.1.20, 3.2.1.26
   Sucrose + H2O ⇌ D-Fructose + ALPHA-D-GLUCOSE  (cytosol)
   Genes: gsr:GS3922_12440 or kpj:N559_3834 or saca:FFV09_16835

5. Stachyose Fructohydrolase, EC 3.2.1.26
   H2O + Stachyose ⇌ D-Fructose + Manninotriose  (cytosol)
   Genes: kpj:N559_3834

6. Raffinose Fructohydrolase, EC 3.2.1.26
   H2O + Melitose ⇌ D-Fructose + Melibiose  (cytosol)
   Genes: kpj:N559_3834

7. Melibiose Galactohydrolase, EC 3.2.1.22
   Melibiose + H2O ⇌ alpha-D-Galactose + ALPHA-D-GLUCOSE  (cytosol)
   Genes: byl:A4V09_19295

8. R06070, EC 3.2.1.-, 3.2.1.22
   Melitose + H2O ⇌ Sucrose + alpha-D-Galactose  (cytosol)
   Genes: byl:A4V09_19295

9. R03634, EC 3.2.1.22
   Stachyose + H2O ⇌ Melitose + alpha-D-Galactose  (cytosol)
   Genes: byl:A4V09_19295

10. Manninotriose Galactohydrolase, EC 3.2.1.22
   Manninotriose + H2O ⇌ Galactose + Melibiose  (cytosol)
   Genes: byl:A4V09_19295

11. ATP:D-galactose 1-phosphotransferase, EC 2.7.1.6
   ATP + Galactose ⇌ D-Galactose 1-phosphate + ADP + H+  (cytosol)
   Genes: atm:ANT_14910

12. UDPglucose:alpha-D-galactose-1-phosphate uridylyltransferase, EC 2.7.7.12
   UDP-glucose + D-Galactose 1-phosphate ⇌ UDP-galactose + Glucose-1-phosphate  (cytosol)
   Genes: pprt:ET464_11325

13. 4-epimerase, EC 5.1.3.2
   UDP-glucose ⇌ UDP-galactose  (cytosol)
   Genes: sva:SVA_2032 or anr:Ana3638_22935 or abf:AMK58_22035 or lua:D4A81_02475

14. UDP-D-galactopyranose furanomutase, EC 5.4.99.9
   UDP-galactose ⇌ UDP-D-galacto-1,4-furanose  (cytosol)
   Genes: abao:BEQ56_10755

15. Galactosylglycerol Galactohydrolase, EC 3.2.1.22
   Galactosylglycerol + H2O ⇌ Glycerol + Galactose  (cytosol)
   Genes: byl:A4V09_19295

16. Melibiitol Galactohydrolase, EC 3.2.1.22
   Melibiitol + H2O ⇌ Galactose + Sorbitol  (cytosol)
   Genes: byl:A4V09_19295

17. Epimelibiose Galactohydrolase, EC 3.2.1.22
   Epimelibiose + H2O ⇌ D-Mannose + Galactose  (cytosol)
   Genes: byl:A4V09_19295

18. 3-O-Alpha-D-Galactosyl-1D-Myo-Inositol Galactohydrolase, EC 3.2.1.22
   Galactinol + H2O ⇌ Galactose + L-Inositol  (cytosol)
   Genes: byl:A4V09_19295

19. CTP:D-Tagatose 6-phosphate 1-phosphotransferase, EC 2.7.1.11
   CTP + D-Tagatose 6-phosphate ⇌ CDP + D-Tagatose 1,6-biphosphate + H+  (cytosol)
   Genes: psor:RSJ16_01710

20. ITP:D-Tagatose 6-phosphate 1-phosphotransferase, EC 2.7.1.11
   ITP + D-Tagatose 6-phosphate ⇌ IDP + H+ + D-Tagatose 1,6-biphosphate  (cytosol)
   Genes: psor:RSJ16_01710

21. UTP:D-Tagatose 6-phosphate 1-phosphotransferase, EC 2.7.1.11
   UTP + D-Tagatose 6-phosphate ⇌ UDP + H+ + D-Tagatose 1,6-biphosphate  (cytosol)
   Genes: psor:RSJ16_01710

22. ATP:D-tagatose-6-phosphate 1-phosphotransferase, EC 2.7.1.11, 2.7.1.144, 2.7.1.56
   ATP + D-Tagatose 6-phosphate ⇌ ADP + H+ + D-Tagatose 1,6-biphosphate  (cytosol)
   Genes: psor:RSJ16_01710 or tto:Thethe_01734

23. D-Tagatose 1,6-Bisphosphate D-Glyceraldehyde-3-Phosphate-Lyase (Glycerone-Phosphate-Forming), EC 4.1.2.40
   D-Tagatose 1,6-biphosphate ⇌ Glycerone-phosphate + Glyceraldehyde3-phosphate  (cytosol)
   Genes: arf:AR1Y2_0030

Genes: pnp:IJ22_50800, tth:TT_P0220, mas:Mahau_1329, para:BTO02_30470, lrs:PX52LOC_03356, psor:RSJ16_01710, tto:Thethe_01734, gsr:GS3922_12440, kpj:N559_3834, saca:FFV09_16835, atm:ANT_14910, byl:A4V09_19295, sva:SVA_2032, anr:Ana3638_22935, abf:AMK58_22035, lua:D4A81_02475, pprt:ET464_11325, capr:EQM14_04700, abao:BEQ56_10755, arf:AR1Y2_0030